7-cyano-7-deazaguanine biosynthesis in Pseudoalteromonas arctica

Class: Purine metabolism. Proteins placed by automatic annotation (unreviewed entries).

Member: 6-carboxytetrahydropterin synthase (EC 4.1.2.50). Genes: HHO47_00205 (A0A7Y0DPX2)
  7,8-dihydroneopterin 3'-triphosphate + H2O = 6-carboxy-5,6,7,8-tetrahydropterin + triphosphate + acetaldehyde + 2 H(+) [RHEA:27966]
Member: 7-carboxy-7-deazaguanine synthase (EC 4.3.99.3). Genes: queE (HHO47_05150, A0A7Y0DRT9)
  6-carboxy-5,6,7,8-tetrahydropterin + H(+) = 7-carboxy-7-carbaguanine + NH4(+) [RHEA:27974]
Member: 7-cyano-7-deazaguanine synthase (EC 6.3.4.20). Genes: queC (HHO47_05145, A0A7Y0DRC3)
  7-carboxy-7-carbaguanine + NH4(+) + 2 ATP = 7-cyano-7-carbaguanine + 2 AMP + 2 diphosphate + 2 H(+) [RHEA:27982]
